Starch and sucrose metabolism - Cryptomeria japonica (Japanese cedar)
KEGG pathway cjf00500
Organism: Cryptomeria japonica (Japanese cedar) (Eukaryotes > Plants > other Seed plants > Cypress family)
Genes are placed on KEGG's reference pathway by orthology. The organism may not use every step.
Class: Metabolism > Carbohydrate metabolism

Glycogen biosynthesis, glucose-1P => glycogen/starch (module M00854, complete in this genome)
1) D-Glucose 1-phosphate => UDP-glucose. UTP + D-Glucose 1-phosphate <=> Diphosphate + UDP-glucose (R00289, EC 2.7.7.9). Catalysed by UTP--glucose-1-phosphate uridylyltransferase: 131046367.
2) UDP-glucose => Amylose. UDP-glucose + Amylose <=> UDP + Amylose (R00292, EC 2.4.1.242). Catalysed by granule-bound starch synthase: 131041400.
3) From the substrate of step 1: D-Glucose 1-phosphate => ADP-glucose. ATP + D-Glucose 1-phosphate <=> Diphosphate + ADP-glucose (R00948, EC 2.7.7.27). Catalysed by glucose-1-phosphate adenylyltransferase: 131037477.
4) ADP-glucose => Amylose. ADP-glucose + Amylose <=> ADP + Amylose (R02421, EC 2.4.1.242). Catalysed by granule-bound starch synthase: 131041400.
5) Amylose => Starch. Reaction R02110. No gene is listed for this step.

Further reactions
- Starch => D-Glucose 1-phosphate. Starch + Orthophosphate <=> Amylose + D-Glucose 1-phosphate (R02111, EC 2.4.1.1). Catalysed by glycogen phosphorylase: 131054675.
- D-Glucose => D-Glucose 6-phosphate. ATP + D-Glucose <=> ADP + D-Glucose 6-phosphate (R00299, EC 2.7.1.1). Catalysed by hexokinase: 131062792.
- alpha,alpha-Trehalose => D-Glucose. alpha,alpha-Trehalose + H2O <=> 2 D-Glucose (R00010, EC 3.2.1.28). Catalysed by alpha,alpha-trehalase: 131038193.
- D-Glucose 6-phosphate <=> D-Fructose 6-phosphate (R00771, EC 5.3.1.9). Catalysed by glucose-6-phosphate isomerase: 131054810.
- alpha,alpha'-Trehalose 6-phosphate => alpha,alpha-Trehalose. alpha,alpha'-Trehalose 6-phosphate + H2O <=> alpha,alpha-Trehalose + Orthophosphate (R02778, EC 3.1.3.12). Catalysed by trehalose 6-phosphate phosphatase: 131050572, 131067702, 131072403.
- Cellobiose => D-Glucose. Cellobiose + H2O <=> 2 D-Glucose (R00306, EC 3.2.1.21). Catalysed by beta-glucosidase: 131044246, 131044257, 131044755, 131045482, 131054301, 131062901, 131070728, 131073548, 131859419, 131859426; beta-glucosidase: 131033209; beta-glucosidase: 131035174, 131035175, 131040529, 131050956, 131050962, 131057857, 131057867, 131073999, 131075678.
- Cellulose => Cellodextrin. Cellulose + H2O <=> Cellulose + Cellodextrin (R11307, EC 3.2.1.4). Catalysed by endoglucanase: 131029561, 131036102, 131036502, 131043277, 131043428, 131043434, 131053159, 131073289, 131073295, 131073296, 131073297, 131073303, 131855894, 131859187, 131867873, 131867875, 131867877, 131867878, 131875784.
- Cellodextrin => Cellobiose + D-Glucose. Cellodextrin + (n-2) H2O <=> (n-2) D-Glucose + Cellobiose (R02887, EC 3.2.1.21). Catalysed by beta-glucosidase: 131044246, 131044257, 131044755, 131045482, 131054301, 131062901, 131070728, 131073548, 131859419, 131859426; beta-glucosidase: 131033209; beta-glucosidase: 131035174, 131035175, 131040529, 131050956, 131050962, 131057857, 131057867, 131073999, 131075678.
- Cellodextrin <=> Cellobiose (R11308, EC 3.2.1.4). Catalysed by endoglucanase: 131029561, 131036102, 131036502, 131043277, 131043428, 131043434, 131053159, 131073289, 131073295, 131073296, 131073297, 131073303, 131855894, 131859187, 131867873, 131867875, 131867877, 131867878, 131875784.
- ADP-glucose => D-Glucose 1-phosphate. ADP-glucose + H2O <=> AMP + D-Glucose 1-phosphate (R00951, EC 3.6.1.21). Catalysed by ADP-sugar diphosphatase: 131064177.
- Starch <=> Dextrin + Maltose (R02112, EC 3.2.1.1, 3.2.1.2). Catalysed by alpha-amylase: 131028049, 131028781, 131033164, 131070900, 131076623; beta-amylase: 131057363, 131061340.
- Maltose => D-Glucose. Maltose + H2O <=> 2 D-Glucose (R00028, EC 3.2.1.20). Catalysed by alpha-glucosidase: 131041282.
- Maltodextrin => Maltose. Maltodextrin + H2O <=> Maltose (R11262, EC 3.2.1.1, 3.2.1.2). Catalysed by alpha-amylase: 131028049, 131028781, 131033164, 131070900, 131076623; beta-amylase: 131057363, 131061340.
- UDP-glucose => D-Glucose 1-phosphate. UDP-glucose + H2O <=> UMP + D-Glucose 1-phosphate (R00287, EC 3.6.1.9). Catalysed by ectonucleotide pyrophosphatase/phosphodiesterase family member 1/3: 131040662.
- UDP-glucose => Sucrose 6'-phosphate. UDP-glucose + D-Fructose 6-phosphate <=> UDP + Sucrose 6'-phosphate (R00766, EC 2.4.1.14). Catalysed by sucrose-phosphate synthase: 131033242.
- Sucrose => D-Glucose + D-Fructose. Sucrose + H2O <=> D-Fructose + D-Glucose (R00801, EC 3.2.1.20, 3.2.1.26). Catalysed by alpha-glucosidase: 131041282; beta-fructofuranosidase: 131044674, 131046292, 131875487.
- D-Fructose => D-Fructose 6-phosphate. ATP + D-Fructose <=> ADP + D-Fructose 6-phosphate (R00760, EC 2.7.1.1, 2.7.1.4). Catalysed by hexokinase: 131062792; fructokinase: 131032295, 131048794.
- Sucrose 6-phosphate => D-Fructose + D-Glucose 6-phosphate. Sucrose 6-phosphate + H2O <=> D-Fructose + D-Glucose 6-phosphate (R03921, EC 3.2.1.26). Catalysed by beta-fructofuranosidase: 131044674, 131046292, 131875487.
- beta-D-Glucoside => D-Glucose. beta-D-Glucoside + H2O <=> D-Glucose + ROH (R03527, EC 3.2.1.21). Catalysed by beta-glucosidase: 131044246, 131044257, 131044755, 131045482, 131054301, 131062901, 131070728, 131073548, 131859419, 131859426; beta-glucosidase: 131033209; beta-glucosidase: 131035174, 131035175, 131040529, 131050956, 131050962, 131057857, 131057867, 131073999, 131075678.

Modules complete in this genome
- Glycogen biosynthesis, glucose-1P => glycogen/starch (M00854)
